Methane metabolism in Enterocloster aldenensis
Subsystem of 358742.4 (emmamglass/ProbioticsAndWomensHealth), a genome-scale metabolic model of Enterocloster aldenensis. It holds 13 reactions and 37 genes.
The model file names no subsystems; reactions are grouped by the subsystem or pathway that their identifiers have in BiGG, VMH, KEGG or MetaCyc, so a group may be only a fragment of its pathway.
The model names genes by KEGG entries, such as cbol:CGC65_22055. These are probably homologs, not this organism's own genes.

reaction | equation | compartment | EC | gene rule | PMID
Methylamine:L-glutamate N-methyltransferase | Methanamine + L-Glutamate ⇌ N-Methyl-L-glutamate + NH3 | cytosol | 2.1.1.21 | cbol:CGC65_22055 | -
rxn07849 | Formylmethanofuran + H2O ⇌ Methanofuran + Formate | cytosol | 1.2.99.5 | dth:DICTH_1969 or dba:Dbac_1566 | -
Formate dehydrogenase (NADP+) | NADP + Formate → NADPH + CO2 | cytosol | 1.17.1.10, 1.2.1.43 | cls:CXIVA_14150 or chy:CHY_0733 or dol:Dole_2825 | -
S-FORMYLGLUTATHIONE-HYDROLASE-RXN | S-Formylglutathione + H2O ⇌ GSH + Formate + H+ | cytosol | 3.1.2.12 | pgi:PG_0425 | -
D-Arabino-Hex-3-Ulose-6-Phosphate Isomerase | D-arabino-6-Phospho-hex-3-ulose ⇌ D-fructose-6-phosphate | cytosol | 5.3.1.27 | lacy:A4V08_33490 or eame:GXP68_02485 or psul:AU252_12860 | -
Phosphofructokinase | ATP + D-fructose-6-phosphate ⇌ ADP + H+ + D-fructose-1,6-bisphosphate | cytosol | 2.7.1.11 | cbol:CGC65_12745 or cbol:CGC65_12715 or css:Cst_c06730 or lacy:A4V08_04110 or cbol:CGC65_21215 or lacy:A4V08_15790 | -
Fructose-Bisphosphate Aldolase, Putative | Glycerone-phosphate + Glyceraldehyde3-phosphate ⇌ D-fructose-1,6-bisphosphate | cytosol | 4.1.2.13 | dov:DSCO28_33870 or cbol:CGC65_02975 or hals:D7D81_07835 or cbol:CGC65_27150 or cni:Calni_1933 or ciu:G4D55_03470 or lacy:A4V08_13005 or cbol:CGC65_12300 | -
Fructose-1,6-Bisphosphatase, Putative / D-Fructose-1,6-Bisphosphate 1-Phosphohydrolase, Putative / Fbpase, Putative | H2O + D-fructose-1,6-bisphosphate ⇌ Phosphate + D-fructose-6-phosphate | cytosol | 3.1.3.11 | cbol:CGC65_15865 or cbol:CGC65_04850 | -
carbon-monoxide,water:ferredoxin oxidoreductase | CO2 + 3 H+ + Reducedferredoxin ⇌ CO + H2O + Oxidizedferredoxin | cytosol | 1.2.7.4 | dde:Dde_0476 or csr:Cspa_c30140 or shal:SHALO_1293 or cbol:CGC65_03950 or cbol:CGC65_03955 | -
5,10-methylenetetrahydromethanopterin:glycine hydroxymethyltransferase | H4MPT + L-Serine ⇌ 5,10-Methylenetetrahydromethanopterin + H2O + Glycine | cytosol | 2.1.2.-, 2.1.2.1 | cbol:CGC65_05265 or emt:CPZ25_004365 or fnc:HMPREF0946_01282 | -
L-glutamate:coenzyme F420-0 ligase (GDP-forming) | 10-[(2S,3S,4R)-5-{[(1S)-1-carboxylatoethyl phosphonato]oxy}-2,3,4-trihydroxypentyl]-8-hydroxy- 2,4-dioxo-2H,3H,4H,10H-pyrimido[4,5-b]quinolin-3-ide + L-Glutamate + GTP → Coenzyme F420-1 + Phosphate + GDP + H+ | cytosol | 6.3.2.31 | rrd:RradSPS_0882 or metz:METMT2_1045 | -
L-glutamate:coenzyme F420-1 ligase (GDP-forming) | Coenzyme F420-1 + L-Glutamate + GTP → Phosphate + GDP + H+ + Coenzyme F420 | cytosol | 6.3.2.34 | rrd:RradSPS_0882 or metz:METMT2_1045 | -
Hydrogen:Coenzyme F420 Oxidoreductase | Coenzyme F420 + H+ + H2 ⇌ Reduced coenzyme F420 | cytosol | 1.12.98.1 | psc:A458_13260 | -

Genes: cbol:CGC65_22055, dth:DICTH_1969, dba:Dbac_1566, lacy:A4V08_33490, eame:GXP68_02485, psul:AU252_12860, psc:A458_13260, dde:Dde_0476, csr:Cspa_c30140, shal:SHALO_1293, cbol:CGC65_03950, cbol:CGC65_03955, dov:DSCO28_33870, cbol:CGC65_02975, hals:D7D81_07835, cbol:CGC65_27150, cni:Calni_1933, ciu:G4D55_03470, lacy:A4V08_13005, cbol:CGC65_12300, cbol:CGC65_12745, cbol:CGC65_12715, css:Cst_c06730, lacy:A4V08_04110, cbol:CGC65_21215, lacy:A4V08_15790, cls:CXIVA_14150, chy:CHY_0733, dol:Dole_2825, pgi:PG_0425, cbol:CGC65_05265, emt:CPZ25_004365, fnc:HMPREF0946_01282, rrd:RradSPS_0882, metz:METMT2_1045, cbol:CGC65_15865, cbol:CGC65_04850